Organism: Pandoraea horticolens. Proteins placed by automatic annotation (unreviewed entries).

Member: phenylacetate--CoA ligase (EC 6.2.1.30). Genes: PHO31112_02865 (A0A5E4VTL7)
  2-phenylacetate + ATP + CoA = phenylacetyl-CoA + AMP + diphosphate [RHEA:20956]

Pathway: phenylacetate degradation (aromatic compound metabolism) in Pandoraea horticolens.
